L-threonine biosynthesis in Carpinus fangiana

Class: Amino-acid biosynthesis. Proteins placed by automatic annotation (unreviewed entries).

Sub-pathway: L-threonine from L-aspartate
Step 1 of 5: aspartate kinase (EC 2.7.2.4). Genes: FH972_007168 (A0A5N6QXT5), FH972_009439 (A0A5N6R1Z5)
  L-aspartate + ATP = 4-phospho-L-aspartate + ADP [RHEA:23776]
Step 1 of 5: aspartate kinase (EC 2.7.2.4); homoserine dehydrogenase (EC 1.1.1.3). Genes: FH972_008078 (A0A5N6QXI6)
  L-aspartate + ATP = 4-phospho-L-aspartate + ADP [RHEA:23776]
  L-homoserine + NADP(+) = L-aspartate 4-semialdehyde + NADPH + H(+) [RHEA:15761]
Step 2 of 5: aspartate-semialdehyde dehydrogenase (EC 1.2.1.11). Genes: FH972_024250 (A0A5N6KXI1), FH972_015032 (A0A5N6RDB2)
  L-aspartate 4-semialdehyde + phosphate + NADP(+) = 4-phospho-L-aspartate + NADPH + H(+) [RHEA:24284]
Step 3 of 5: homoserine dehydrogenase (EC 1.1.1.3). Genes: FH972_021653 (A0A5N6KQB3), FH972_024604 (A0A5N6KYW2)
  L-homoserine + NADP(+) = L-aspartate 4-semialdehyde + NADPH + H(+) [RHEA:15761]
Step 4 of 5: homoserine kinase (EC 2.7.1.39). Genes: FH972_005374 (A0A5N6QQ01)
  L-homoserine + ATP = O-phospho-L-homoserine + ADP + H(+) [RHEA:13985]
Step 5 of 5: threonine synthase (EC 4.2.3.1). Genes: FH972_003550 (A0A5N6QIA4), FH972_003041 (A0A5N6QJ60)
  O-phospho-L-homoserine + H2O = L-threonine + phosphate [RHEA:10840]

Not placed at a step:
Other members. Genes: FH972_023589 (A0A5N6KW03), FH972_024959 (A0A5N6KZL7)
